EMBL GEMs Hymenobacter psychrotolerans DSM 18569: Starch and sucrose metabolism
Organism: Hymenobacter psychrotolerans DSM 18569
3 reactions and 3 genes.
The model file names no subsystems; reactions are grouped by the subsystem or pathway that their identifiers have in BiGG, VMH, KEGG or MetaCyc, so a group may be only a fragment of its pathway.

- H2O + Cellobiose → 2 D-Glucose in the cytosol. Beta-glucosidase (EC 3.2.1.74), encoded by WP_073287792.1.
- H2O + Maltose → 2 D-Glucose in the cytosol. Alpha glucosidase (EC 3.2.1.20), encoded by WP_073288603.1.
- H2O + Trehalose → 2 D-Glucose in the extracellular space. Alpha,alpha-trehalase (EC 3.2.1.28), encoded by WP_073280892.1.